Lactobacillus aviarius subsp. araffinosus DSM 20653 (Tjmoutinho/Lactobacillus): Fructose and mannose metabolism
Organism: Ligilactobacillus araffinosus DSM 20653
6 reactions and 6 genes.
The model file names no subsystems; reactions are grouped by the subsystem or pathway that their identifiers have in BiGG, VMH, KEGG or MetaCyc, so a group may be only a fragment of its pathway.

1. ATP:6-deoxy-L-galactose 1-phosphotransferase, EC 2.7.1.52
   ATP + L-Fucose <=> ADP + H+ + L-Fucose 1-phosphate  (cytosol)
   Genes: 1423820_._4_._peg_._875

2. ATP:D-fructose 1-phosphotransferase, EC 2.7.1.3
   ATP + D-Fructose <=> ADP + H+ + D-fructose-1-phosphate  (cytosol)
   Genes: 1423820_._4_._peg_._348

3. ATP:D-fructose-1-phosphate 6-phosphotransferase, EC 2.7.1.56
   ATP + D-fructose-1-phosphate <=> ADP + H+ + D-fructose-1,6-bisphosphate  (cytosol)
   Genes: 1423820_._4_._peg_._875

4. D-Fructose 1-phosphate D-glyceraldehyde-3-phosphate-lyase, EC 4.1.2.13
   D-fructose-1-phosphate <=> Glycerone-phosphate + D-Glyceraldehyde  (cytosol)
   Genes: 1423820_._4_._peg_._975

5. L-Rhamnulose-1-phosphate lactaldehyde-lyase, EC 4.1.2.19
   L-Rhamnulose 1-phosphate <=> Glycerone-phosphate + L-Lactaldehyde  (cytosol)
   Genes: 1423820_._4_._peg_._1219 or 1423820_._4_._peg_._1220

6. D-Mannose 6-phosphate 1,6-phosphomutase, EC 5.4.2.8
   D-mannose-6-phosphate <=> D-Mannose1-phosphate  (cytosol)
   Genes: 1423820_._4_._peg_._118

Genes: 1423820_._4_._peg_._875, 1423820_._4_._peg_._348, 1423820_._4_._peg_._975, 1423820_._4_._peg_._1219, 1423820_._4_._peg_._1220, 1423820_._4_._peg_._118